Pathway: Porphyrin metabolism - Aeribacillus pallidus
KEGG pathway apak00860
Organism: Aeribacillus pallidus (Prokaryotes > Bacteria > Bacilli > Aeribacillus)
The steps and any description are KEGG's general ones. This genome's genes are matched to them by orthology.
Only part of this genome's gene assignments is listed here.
Class: Metabolism > Metabolism of cofactors and vitamins

Heme biosynthesis, bacteria, glutamyl-tRNA => coproporphyrin III => heme (module M00926, complete in this genome)
(1) L-Glutamyl-tRNA(Glu) => (S)-4-Amino-5-oxopentanoate. L-Glutamyl-tRNA(Glu) + NADPH + H+ <=> (S)-4-Amino-5-oxopentanoate + tRNA(Glu) + NADP+ (R04109, EC 1.2.1.70). Catalysed by glutamyl-tRNA reductase: AP3564_19005.
(2) (S)-4-Amino-5-oxopentanoate => 5-Aminolevulinate. 5-Aminolevulinate <=> (S)-4-Amino-5-oxopentanoate (R02272, EC 5.4.3.8). Catalysed by glutamate-1-semialdehyde 2,1-aminomutase: AP3564_02385, AP3564_18980.
(3) 5-Aminolevulinate => Porphobilinogen. 2 5-Aminolevulinate <=> Porphobilinogen + 2 H2O (R00036, EC 4.2.1.24). Catalysed by porphobilinogen synthase: AP3564_18985.
(4) Porphobilinogen => Hydroxymethylbilane. 4 Porphobilinogen + H2O <=> Hydroxymethylbilane + 4 Ammonia (R00084, EC 2.5.1.61). Catalysed by hydroxymethylbilane synthase: AP3564_18995.
(5) Hydroxymethylbilane => Uroporphyrinogen III. Hydroxymethylbilane <=> Uroporphyrinogen III + H2O (R03165, EC 4.2.1.75). Catalysed by uroporphyrinogen-III synthase: AP3564_01390, AP3564_18990.
(6) Uroporphyrinogen III => Coproporphyrinogen III. Uroporphyrinogen III <=> Coproporphyrinogen III + 4 CO2 (R03197, EC 4.1.1.37). Catalysed by uroporphyrinogen decarboxylase: AP3564_03165.
(7) Coproporphyrinogen III => Coproporphyrin III. Coproporphyrinogen III + 3 Oxygen <=> Coproporphyrin III + 3 Hydrogen peroxide (R04178, EC 1.3.3.15). Catalysed by protoporphyrinogen/coproporphyrinogen III oxidase: AP3564_03175.
(8) Coproporphyrin III => Fe-coproporphyrin III. Fe-coproporphyrin III + 2 H+ <=> Coproporphyrin III + Fe2+ (R11329, EC 4.99.1.9). Catalysed by protoporphyrin/coproporphyrin ferrochelatase: AP3564_03170.
(9) Fe-coproporphyrin III => Heme. Fe-coproporphyrin III + 2 Hydrogen peroxide <=> Heme + 2 CO2 + 4 H2O (R11522, EC 1.3.98.5). Catalysed by hydrogen peroxide-dependent heme synthase: AP3564_04145.

Siroheme biosynthesis, glutamyl-tRNA => siroheme (module M00846, complete in this genome)
(1) L-Glutamyl-tRNA(Glu) => (S)-4-Amino-5-oxopentanoate. Reaction R04109 (AP3564_19005), as in step 1 of module M00926.
(2) (S)-4-Amino-5-oxopentanoate => 5-Aminolevulinate. Reaction R02272 (AP3564_02385, AP3564_18980), as in step 2 of module M00926.
(3) 5-Aminolevulinate => Porphobilinogen. Reaction R00036 (AP3564_18985), as in step 3 of module M00926.
(4) Porphobilinogen => Hydroxymethylbilane. Reaction R00084 (AP3564_18995), as in step 4 of module M00926.
(5) Hydroxymethylbilane => Uroporphyrinogen III. Reaction R03165 (AP3564_01390, AP3564_18990), as in step 5 of module M00926.
(6) Uroporphyrinogen III => Precorrin 2. 2 S-Adenosyl-L-methionine + Uroporphyrinogen III <=> 2 S-Adenosyl-L-homocysteine + Precorrin 2 (R03194, EC 2.1.1.107). Catalysed by uroporphyrin-III C-methyltransferase: AP3564_16490.
(7) Precorrin 2 => Sirohydrochlorin. Precorrin 2 + NAD+ <=> Sirohydrochlorin + NADH + H+ (R03947, EC 1.3.1.76). Catalysed by precorrin-2 dehydrogenase: AP3564_09640.
(8) Sirohydrochlorin => Siroheme. Siroheme + 2 H+ <=> Fe2+ + Sirohydrochlorin (R02864, EC 4.99.1.4). Catalysed by sirohydrochlorin ferrochelatase: AP3564_16485.

Heme biosynthesis, plants and bacteria, glutamate => heme (module M00121, partly present)
(1) L-Glutamate => L-Glutamyl-tRNA(Glu). Reaction R05578.
(2) L-Glutamyl-tRNA(Glu) => (S)-4-Amino-5-oxopentanoate. Reaction R04109 (AP3564_19005), as in step 1 of module M00926.
(3) (S)-4-Amino-5-oxopentanoate => 5-Aminolevulinate. Reaction R02272 (AP3564_02385, AP3564_18980), as in step 2 of module M00926.
(4) 5-Aminolevulinate => Porphobilinogen. Reaction R00036 (AP3564_18985), as in step 3 of module M00926.
(5) Porphobilinogen => Hydroxymethylbilane. Reaction R00084 (AP3564_18995), as in step 4 of module M00926.
(6) Hydroxymethylbilane => Uroporphyrinogen III. Reaction R03165 (AP3564_01390, AP3564_18990), as in step 5 of module M00926.
(7) Uroporphyrinogen III => Coproporphyrinogen III. Reaction R03197 (AP3564_03165), as in step 6 of module M00926.
(8) Coproporphyrinogen III => Protoporphyrinogen IX. Coproporphyrinogen III + 2 S-Adenosyl-L-methionine <=> Protoporphyrinogen IX + 2 CO2 + 2 L-Methionine + 2 5'-Deoxyadenosine (R06895, EC 1.3.98.3). Catalysed by oxygen-independent coproporphyrinogen III oxidase: AP3564_03060, AP3564_18480.
(9) Protoporphyrinogen IX => Protoporphyrin. Protoporphyrinogen IX + 3 Oxygen <=> Protoporphyrin + 3 Hydrogen peroxide (R03222, EC 1.3.3.4). Catalysed by protoporphyrinogen/coproporphyrinogen III oxidase: AP3564_03175.
(10) Protoporphyrin => Heme. Protoporphyrin + Fe2+ <=> Heme + 2 H+ (R00310, EC 4.98.1.1). Catalysed by protoporphyrin/coproporphyrin ferrochelatase: AP3564_03170.

Cobalamin biosynthesis, cobyrinate a,c-diamide => cobalamin (module M00122, partly present)
(1) Cob(II)yrinate a,c diamide => Adenosyl cobyrinate a,c diamide. 2 ATP + 2 Cob(II)yrinate a,c diamide + [Reduced NADPH---hemoprotein reductase] <=> 2 Triphosphate + 2 Adenosyl cobyrinate a,c diamide + [Oxidized NADPH---hemoprotein reductase] (R12184, EC 2.5.1.17). Catalysed by cob(I)alamin adenosyltransferase: AP3564_17385.
(2) Adenosyl cobyrinate a,c diamide => Adenosyl cobyrinate hexaamide. Adenosyl cobyrinate a,c diamide + 4 L-Glutamine + 4 ATP + 4 H2O <=> Adenosyl cobyrinate hexaamide + 4 L-Glutamate + 4 Orthophosphate + 4 ADP (R05225, EC 6.3.5.10). Catalysed by adenosylcobyric acid synthase: AP3564_12355.
(3) Adenosyl cobyrinate hexaamide => Adenosyl cobinamide. ATP + Adenosyl cobyrinate hexaamide + (R)-1-Aminopropan-2-ol <=> ADP + Orthophosphate + Adenosyl cobinamide (R07302, EC 6.3.1.10). Catalysed by adenosylcobinamide-phosphate synthase: AP3564_11450.
(4) Adenosyl cobinamide => Adenosyl cobinamide phosphate. Adenosyl cobinamide + ATP <=> Adenosyl cobinamide phosphate + ADP (R05221, EC 2.7.1.156). Catalysed by adenosylcobinamide kinase / adenosylcobinamide-phosphate guanylyltransferase: AP3564_11460. Alternatively: Adenosyl cobinamide + GTP <=> Adenosyl cobinamide phosphate + GDP (R06558, EC 2.7.1.156). Catalysed by adenosylcobinamide kinase / adenosylcobinamide-phosphate guanylyltransferase: AP3564_11460.
Alternative to steps 3-4: Adenosyl cobyrinate hexaamide => Adenosyl cobinamide phosphate. Adenosyl cobyrinate hexaamide + D-1-Aminopropan-2-ol O-phosphate + ATP <=> Adenosyl cobinamide phosphate + ADP + Orthophosphate (R06529, EC 6.3.1.10). Catalysed by adenosylcobinamide-phosphate synthase: AP3564_11450.
(5) Adenosyl cobinamide phosphate => Adenosine-GDP-cobinamide. Adenosyl cobinamide phosphate + GTP <=> Adenosine-GDP-cobinamide + Diphosphate (R05222, EC 2.7.7.62). Catalysed by adenosylcobinamide kinase / adenosylcobinamide-phosphate guanylyltransferase: AP3564_11460.
(6) New starting compound: Dimethylbenzimidazole => N1-(5-Phospho-alpha-D-ribosyl)-5,6-dimethylbenzimidazole. Reaction R04148.
(7) N1-(5-Phospho-alpha-D-ribosyl)-5,6-dimethylbenzimidazole => alpha-Ribazole. N1-(5-Phospho-alpha-D-ribosyl)-5,6-dimethylbenzimidazole + H2O <=> alpha-Ribazole + Orthophosphate (R04594, EC 3.1.3.73). Catalysed by alpha-ribazole phosphatase: AP3564_11475.
(8) Adenosine-GDP-cobinamide + alpha-Ribazole => Cobamide coenzyme. Cobamide coenzyme + GMP <=> Adenosine-GDP-cobinamide + alpha-Ribazole (R05223, EC 2.7.8.26). Catalysed by adenosylcobinamide-GDP ribazoletransferase: AP3564_11470.

Further reactions
Fe-coproporphyrin III => Heme. Fe-coproporphyrin III + 2 S-Adenosyl-L-methionine <=> Heme + 2 CO2 + 2 5'-Deoxyadenosine + 2 L-Methionine (R12002, EC 1.3.98.6). Catalysed by AdoMet-dependent heme synthase: AP3564_14665.
Cob(I)yrinate a,c diamide => Adenosyl cobyrinate a,c diamide. Cob(I)yrinate a,c diamide + ATP <=> Adenosyl cobyrinate a,c diamide + Triphosphate (R05220, EC 2.5.1.17). Catalysed by cob(I)alamin adenosyltransferase: AP3564_17385.
Uroporphyrinogen I => Coproporphyrinogen I. Uroporphyrinogen I <=> Coproporphyrinogen I + 4 CO2 (R04972, EC 4.1.1.37). Catalysed by uroporphyrinogen decarboxylase: AP3564_03165.
Heme => Heme O. Heme + H2O + trans,trans-Farnesyl diphosphate <=> Heme O + Diphosphate (R07411, EC 2.5.1.141). Catalysed by heme o synthase: AP3564_16875, AP3564_17595.
Heme O => Heme A. Heme O + H2O + 2 Acceptor <=> Heme A + 2 Reduced acceptor (R07412, EC 1.17.99.9). Catalysed by heme a synthase: AP3564_16880.
Heme => 5-Oxo-delta-bilirubin + Fe2+. Heme + 5 Reduced acceptor + 4 Oxygen <=> 5-Oxo-delta-bilirubin + Fe2+ + Formaldehyde + 5 Acceptor + 4 H2O (R10468, EC 1.14.99.48). Catalysed by heme oxygenase (staphylobilin-producing): AP3564_01100, AP3564_01135.
Cob(I)alamin => Cobamide coenzyme. ATP + Cob(I)alamin <=> Triphosphate + Cobamide coenzyme (R01492, EC 2.5.1.17). Catalysed by cob(I)alamin adenosyltransferase: AP3564_17385.
L-Threonine O-3-phosphate => D-1-Aminopropan-2-ol O-phosphate. L-Threonine O-3-phosphate <=> D-1-Aminopropan-2-ol O-phosphate + CO2 (R06530, EC 4.1.1.81). Catalysed by threonine-phosphate decarboxylase: AP3564_11455.
Cobinamide => Adenosyl cobinamide. ATP + Cobinamide <=> Triphosphate + Adenosyl cobinamide (R07268, EC 2.5.1.17). Catalysed by cob(I)alamin adenosyltransferase: AP3564_17385.

Modules complete in this genome
Siroheme biosynthesis, glutamyl-tRNA => siroheme (M00846)
Heme biosynthesis, bacteria, glutamyl-tRNA => coproporphyrin III => heme (M00926)
